Organism: Paenacidovorax monticola. Proteins placed by automatic annotation (unreviewed entries).

Sub-pathway: lipid IV(A) from (3R)-3-hydroxytetradecanoyl-[acyl-carrier-protein] and UDP-N-acetyl-alpha-D-glucosamine
Step 1 of 6: acyl-[acyl-carrier-protein]--UDP-N-acetylglucosamine O-acyltransferase (EC 2.3.1.129). Genes: lpxA (H9L24_07465, A0A7H0HJC2)
  a (3R)-hydroxyacyl-[ACP] + UDP-N-acetyl-alpha-D-glucosamine = a UDP-3-O-[(3R)-3-hydroxyacyl]-N-acetyl-alpha-D-glucosamine + holo-[ACP] [RHEA:67812]
Step 2 of 6: UDP-3-O-acyl-N-acetylglucosamine deacetylase (EC 3.5.1.108). Genes: lpxC (H9L24_12100, A0A7H0HBF3)
  a UDP-3-O-[(3R)-3-hydroxyacyl]-N-acetyl-alpha-D-glucosamine + H2O = a UDP-3-O-[(3R)-3-hydroxyacyl]-alpha-D-glucosamine + acetate [RHEA:67816]
Step 4 of 6: UDP-2,3-diacylglucosamine diphosphatase (EC 3.6.1.54). Genes: lpxH (H9L24_22075, A0A7H0HFX3)
  UDP-2-N,3-O-bis[(3R)-3-hydroxytetradecanoyl]-alpha-D-glucosamine + H2O = 2-N,3-O-bis[(3R)-3-hydroxytetradecanoyl]-alpha-D-glucosaminyl 1-phosphate + UMP + 2 H(+) [RHEA:25213]
Step 6 of 6: tetraacyldisaccharide 4'-kinase (EC 2.7.1.130). Genes: lpxK (H9L24_05405, A0A7H0HIE3)
  a lipid A disaccharide + ATP = a lipid IVA + ADP + H(+) [RHEA:67840]

Pathway: lipid IV(A) biosynthesis (glycolipid biosynthesis) in Paenacidovorax monticola.
